heme a biosynthesis

Organism: Arabidopsis thaliana Ler
Source: LerCyc enzyme list, placed on PMN pathways by enzyme name (computationally predicted pathway/genome database)

Identifier: PWY-7856
Pathway class: Heme Biosynthesis
Linked pathways: protoheme -> heme b biosynthesis II (oxygen-independent) -> heme b biosynthesis I (aerobic)
Evidence in the reference record: experimental

Reaction steps:
1. protoheme + (2E,6E)-farnesyl diphosphate + H2O => ferroheme o + diphosphate (EC 2.5.1.141; HEMEOSYN-RXN)
   enzyme: heme o biosynthesis, encoded by GENE-AXX17_AT2G42080
2. ferroheme o + H2O + an oxidized electron carrier => ferroheme i + a reduced two electron carrier (RXN-18428)
   enzyme: heme a synthase, encoded by GENE-AXX17_AT5G55260
3. ferroheme i + H2O + an oxidized electron carrier => hydroxyferroheme i + a reduced two electron carrier (RXN-18430)
   enzyme: heme a synthase, encoded by GENE-AXX17_AT5G55260
4. hydroxyferroheme i => ferroheme a + H2O (RXN-18431; spontaneous)

Genes (2): GENE-AXX17_AT2G42080, GENE-AXX17_AT5G55260
